A KEGG organism pathway
Organism: Clavelina lepadiformis (light-bulb sea squirt) (Eukaryotes > Animals > other Chordates > Tunicates)
The steps and any description are KEGG's general ones. This genome's genes are matched to them by orthology.
Only part of this genome's gene assignments is listed here.

Interactions and regulation (reference wiring, genes placed by orthology):
  143459007 [VAMP4] activates 143452518 [STX1A].
  143459007 [VAMP4] activates the complex of 143470130 [STX16] + 143468321 [STX6].
  143446128 [BET1]/143459509 [BET1] activates the complex of 143469316 [SEC22] + 143469493 [GOSR2] + 143445553 [STX5].
  143469316 [SEC22] activates the complex of 143465693 [SEC20] + 143459783 [USE1] + 143445189 [STX18].

Genes:
  143452518: syntaxin 1A [K04560]
  143470130: syntaxin 16 [K08489]
  143445553: syntaxin 5 [K08490]
  143469597: syntaxin 17 [K08491]
  143445189: syntaxin 18 [K08492]
  143469297: Golgi SNAP receptor complex member 1 [K08495]
  143469493: Golgi SNAP receptor complex member 2 [K08496]
  143465693: protein transport protein SEC20 [K08497]
  143468321: syntaxin 6 [K08498]
  143446128: BET1-like protein [K08504]
  143459509: BET1 homolog isoform X1 [K08504]
  143459783: unconventional SNARE in the endoplasmic reticulum protein 1 [K08507]
  143445704: synaptosomal-associated protein 29 [K08509]
  143459007: vesicle-associated membrane protein 4 [K08513]
  143460695: synaptobrevin homolog YKT6 [K08516]
  143469316: vesicle transport protein SEC22 [K08517]

The pathway described above: SNARE interactions in vesicular transport - Clavelina lepadiformis (light-bulb sea squirt)
KEGG pathway clep04130
Class: Genetic Information Processing > Folding, sorting and degradation
